Isoprenoid biosynthesis in Actinobaculum 313

Genome GCF_003073475.1 (Actinomycetota); 9 of 18 orthologous groups present.

- GlpA, Glycerol-3-phosphate dehydrogenase (COG0578; EC 1.1.5.3): DDD63_RS09625 (WP_108716183.1, 568 aa)
  a quinone + sn-glycerol 3-phosphate = dihydroxyacetone phosphate + a quinol
- GpsA, Glycerol-3-phosphate dehydrogenase (COG0240; EC 1.1.1.94): DDD63_RS09650 (WP_240611251.1, 336 aa), DDD63_RS09700 (WP_108716196.1, 353 aa)
  (1) sn-glycerol 3-phosphate + NAD(+) = dihydroxyacetone phosphate + NADH + H(+). (2) sn-glycerol 3-phosphate + NADP(+) = dihydroxyacetone phosphate + NADPH + H(+)
- DAK1, Dihydroxyacetone kinase (COG2376; EC 2.7.1.29;EC 2.7.1.121): DDD63_RS00090 (WP_108714656.1, 565 aa), DDD63_RS08170 (WP_240611225.1, 215 aa), DDD63_RS08175 (WP_108715954.1, 332 aa), DDD63_RS10055 (WP_108716251.1, 210 aa), DDD63_RS10060 (WP_108716252.1, 334 aa)
  dihydroxyacetone + ATP = dihydroxyacetone phosphate + ADP + H(+); dihydroxyacetone + phosphoenolpyruvate = dihydroxyacetone phosphate + pyruvate
- GldA, Glycerol dehydrogenase (COG0371; EC 1.1.1.6): DDD63_RS03615 (WP_240611404.1, 397 aa), DDD63_RS03800 (WP_108715255.1, 452 aa), DDD63_RS09715 (WP_108716199.1, 455 aa)
  glycerol + NAD(+) = dihydroxyacetone + NADH + H(+)
- IspA, Geranylgeranyl pyrophosphate synthase (COG0142; EC 2.5.1.10): DDD63_RS06870 (WP_108715748.1, 364 aa)
  isopentenyl diphosphate + (2E)-geranyl diphosphate = (2E,6E)-farnesyl diphosphate + diphosphate
- IspD, 2-C-methyl-D-erythritol 4-phosphate cytidylyltransferase (COG1211; EC 2.7.7.60): DDD63_RS01365 (WP_108714859.1, 240 aa)
  2-C-methyl-D-erythritol 4-phosphate + CTP + H(+) = 4-CDP-2-C-methyl-D-erythritol + diphosphate
- IspE, 4-diphosphocytidyl-2-C-methyl-D-erythritol 2-phosphate synthase (COG1947; EC 2.7.1.148): DDD63_RS02445 (WP_108715035.1, 351 aa)
  4-CDP-2-C-methyl-D-erythritol + ATP = 4-CDP-2-C-methyl-D-erythritol 2-phosphate + ADP + H(+)
- IspF, 2-C-methyl-D-erythritol 2,4-cyclodiphosphate synthase (COG0245; EC 4.6.1.12): DDD63_RS01370 (WP_108714860.1, 158 aa)
  4-CDP-2-C-methyl-D-erythritol 2-phosphate = 2-C-methyl-D-erythritol 2,4-cyclic diphosphate + CMP
- IspG, 4-hydroxy-3-methylbut-2-enyl diphosphate synthase IspG/GcpE (COG0821; EC 1.17.7.1;EC 1.17.7.3): DDD63_RS07705 (WP_108715882.1, 382 aa)
  (2E)-4-hydroxy-3-methylbut-2-enyl diphosphate + 2 oxidized [2Fe-2S]-[ferredoxin] + H2O = 2-C-methyl-D-erythritol 2,4-cyclic diphosphate + 2 reduced [2Fe-2S]-[ferredoxin] + H(+); (2E)-4-hydroxy-3-methylbut-2-enyl diphosphate + oxidized [flavodoxin] + H2O + 2 H(+) = 2-C-methyl-D-erythritol 2,4-cyclic diphosphate + reduced [flavodoxin]
Not found in this genome: PksG (COG3425), HMG1 (COG1257), ERG12 (COG1577), ERG8 (COG3890), MVD1 (COG3407), Idi (COG1443), LldD (COG1304), Dxr (COG0743), IspH (COG0761)
